A KEGG organism pathway
Organism: Paenarthrobacter aurescens (Prokaryotes > Bacteria > Actinomycetota > Paenarthrobacter)
Genes are placed on KEGG's reference pathway by orthology. The organism may not use every step.

Reaction sequence 1:
(1) alpha-D-Glucose => alpha-D-Glucose 6-phosphate. ATP + alpha-D-Glucose <=> ADP + alpha-D-Glucose 6-phosphate (R01786, EC 2.7.1.2). Catalysed by glucokinase: AAur_0824, glk (AAur_1467), glk (AAur_1688). Alternatively: Polyphosphate + alpha-D-Glucose <=> Polyphosphate + alpha-D-Glucose 6-phosphate (R02189, EC 2.7.1.63). Catalysed by polyphosphate glucokinase: ppgK (AAur_1727).
(2) alpha-D-Glucose 6-phosphate <=> D-Fructose 6-phosphate (R13199, EC 5.3.1.9). Catalysed by glucose-6-phosphate isomerase: pgi (AAur_2095).
(3) D-Fructose 6-phosphate => D-Fructose 1,6-bisphosphate. ATP + D-Fructose 6-phosphate <=> ADP + D-Fructose 1,6-bisphosphate (R00756, EC 2.7.1.11). Catalysed by ATP-dependent phosphofructokinase / diphosphate-dependent phosphofructokinase: pfkA (AAur_2976).
(4) D-Fructose 1,6-bisphosphate <=> Glycerone phosphate + D-Glyceraldehyde 3-phosphate (R01068, EC 4.1.2.13). Catalysed by fructose-bisphosphate aldolase, class II: AAur_0352, fbaA (AAur_0555), AAur_1469.
(5) Glycerone phosphate <=> D-Glyceraldehyde 3-phosphate. D-Glyceraldehyde 3-phosphate <=> Glycerone phosphate (R01015, EC 5.3.1.1). Catalysed by triosephosphate isomerase (TIM): tpiA (AAur_2090).
(6) D-Glyceraldehyde 3-phosphate <=> 3-Phospho-D-glyceroyl phosphate. D-Glyceraldehyde 3-phosphate + Orthophosphate + NAD+ <=> 3-Phospho-D-glyceroyl phosphate + NADH + H+ (R01061, EC 1.2.1.12). Catalysed by glyceraldehyde 3-phosphate dehydrogenase (phosphorylating): gap (AAur_2088), gap (AAur_2411).
(7) 3-Phospho-D-glyceroyl phosphate <=> 3-Phospho-D-glycerate. ATP + 3-Phospho-D-glycerate <=> ADP + 3-Phospho-D-glyceroyl phosphate (R01512, EC 2.7.2.3). Catalysed by phosphoglycerate kinase: pgk (AAur_2089).
(8) 3-Phospho-D-glycerate <=> 2-Phospho-D-glycerate. 2-Phospho-D-glycerate <=> 3-Phospho-D-glycerate (R01518, EC 5.4.2.11). Catalysed by 2,3-bisphosphoglycerate-dependent phosphoglycerate mutase: gpm (AAur_0892).
(9) 2-Phospho-D-glycerate <=> Phosphoenolpyruvate. 2-Phospho-D-glycerate <=> Phosphoenolpyruvate + H2O (R00658, EC 4.2.1.11). Catalysed by enolase 1/2/3: eno (AAur_1263).
(10) Phosphoenolpyruvate => Pyruvate. ATP + Pyruvate <=> ADP + Phosphoenolpyruvate (R00200, EC 2.7.1.40). Catalysed by pyruvate kinase: pyk (AAur_1844).

Reaction sequence 2:
(1) Oxaloacetate => Phosphoenolpyruvate. GTP + Oxaloacetate <=> GDP + Phosphoenolpyruvate + CO2 (R00431, EC 4.1.1.32). Catalysed by phosphoenolpyruvate carboxykinase (GTP): AAur_0832. Alternatively: ITP + Oxaloacetate <=> IDP + Phosphoenolpyruvate + CO2 (R00726, EC 4.1.1.32). Catalysed by phosphoenolpyruvate carboxykinase (GTP): AAur_0832.
(2) Phosphoenolpyruvate <=> 2-Phospho-D-glycerate. Reaction R00658 (eno), as in step 9 of reaction sequence 1.
(3) 2-Phospho-D-glycerate <=> 3-Phospho-D-glycerate. Reaction R01518 (gpm), as in step 8 of reaction sequence 1.
(4) 3-Phospho-D-glycerate <=> 3-Phospho-D-glyceroyl phosphate. Reaction R01512 (pgk), as in step 7 of reaction sequence 1.
(5) 3-Phospho-D-glyceroyl phosphate <=> D-Glyceraldehyde 3-phosphate. Reaction R01061 (gap), as in step 6 of reaction sequence 1.
(6) D-Glyceraldehyde 3-phosphate <=> Glycerone phosphate. Reaction R01015 (tpiA), as in step 5 of reaction sequence 1.
(7) Glycerone phosphate + D-Glyceraldehyde 3-phosphate <=> D-Fructose 1,6-bisphosphate. Reaction R01068 (AAur_0352, fbaA, AAur_1469), as in step 4 of reaction sequence 1.
(8) D-Fructose 1,6-bisphosphate => D-Fructose 6-phosphate. D-Fructose 1,6-bisphosphate + H2O <=> D-Fructose 6-phosphate + Orthophosphate (R00762, EC 3.1.3.11). Catalysed by fructose-1,6-bisphosphatase II: glpX (AAur_1302).

Reaction sequence 3:
(1) Pyruvate + Thiamin diphosphate => 2-(alpha-Hydroxyethyl)thiamine diphosphate. Pyruvate + Thiamin diphosphate <=> 2-(alpha-Hydroxyethyl)thiamine diphosphate + CO2 (R00014, EC 1.2.4.1). Catalysed by pyruvate dehydrogenase E1 component: aceE (AAur_1912), AAur_2433, AAur_3391.
(2) 2-(alpha-Hydroxyethyl)thiamine diphosphate + Enzyme N6-(lipoyl)lysine <=> [Dihydrolipoyllysine-residue acetyltransferase] S-acetyldihydrolipoyllysine + Thiamin diphosphate (R03270, EC 1.2.4.1). Catalysed by pyruvate dehydrogenase E1 component: aceE, AAur_2433, AAur_3391.
(3) [Dihydrolipoyllysine-residue acetyltransferase] S-acetyldihydrolipoyllysine <=> Acetyl-CoA + Enzyme N6-(dihydrolipoyl)lysine. Acetyl-CoA + Enzyme N6-(dihydrolipoyl)lysine <=> CoA + [Dihydrolipoyllysine-residue acetyltransferase] S-acetyldihydrolipoyllysine (R02569, EC 2.3.1.12). Catalysed by pyruvate dehydrogenase E2 component (dihydrolipoyllysine-residue acetyltransferase): AAur_1755.
  Alternative to steps 1-3: Pyruvate => Acetyl-CoA. Pyruvate + CoA + NAD+ <=> Acetyl-CoA + CO2 + NADH + H+ (R00209, EC 1.2.1.104). Catalysed by pyruvate dehydrogenase E1 component: aceE, AAur_2433, AAur_3391; dihydrolipoyl dehydrogenase: lpdA (AAur_1756); pyruvate dehydrogenase E2 component (dihydrolipoyllysine-residue acetyltransferase): AAur_1755.
(4) Enzyme N6-(dihydrolipoyl)lysine <=> Enzyme N6-(lipoyl)lysine. Enzyme N6-(dihydrolipoyl)lysine + NAD+ <=> Enzyme N6-(lipoyl)lysine + NADH + H+ (R07618, EC 1.8.1.4). Catalysed by dihydrolipoyl dehydrogenase: lpdA.

Further reactions:
  alpha-D-Glucose <=> beta-D-Glucose (R01602, EC 5.1.3.3). Catalysed by aldose 1-epimerase: AAur_0353, AAur_1281, AAur_3712.
  beta-D-Glucose => beta-D-Glucose 6-phosphate. ATP + beta-D-Glucose <=> ADP + beta-D-Glucose 6-phosphate (R01600, EC 2.7.1.2). Catalysed by glucokinase: AAur_0824, glk.
  beta-D-Glucose => beta-D-Glucose 6-phosphate. Polyphosphate + beta-D-Glucose <=> Polyphosphate + beta-D-Glucose 6-phosphate (R02187, EC 2.7.1.63). Catalysed by polyphosphate glucokinase: ppgK.
  alpha-D-Glucose 6-phosphate <=> beta-D-Glucose 6-phosphate (R02739, EC 5.3.1.9). Catalysed by glucose-6-phosphate isomerase: pgi.
  alpha-D-Glucose 6-phosphate <=> beta-D-Fructose 6-phosphate (R02740, EC 5.3.1.9). Catalysed by glucose-6-phosphate isomerase: pgi.
  D-Fructose 6-phosphate <=> D-Fructose 1,6-bisphosphate. Diphosphate + D-Fructose 6-phosphate <=> Orthophosphate + D-Fructose 1,6-bisphosphate (R00764, EC 2.7.1.90). Catalysed by ATP-dependent phosphofructokinase / diphosphate-dependent phosphofructokinase: pfkA.
  Pyruvate <=> Phosphoenolpyruvate. ATP + Pyruvate + H2O <=> AMP + Phosphoenolpyruvate + Orthophosphate (R00199, EC 2.7.9.2). Catalysed by pyruvate, water dikinase: ppsA (AAur_1894).
  Acetate => Acetyl-CoA. ATP + Acetate + CoA <=> AMP + Diphosphate + Acetyl-CoA (R00235, EC 6.2.1.1). Catalysed by acetyl-CoA synthetase: AAur_0509, acsA (AAur_1375), acsA (AAur_3353), acsA (AAur_pTC20189).
  Acetaldehyde <=> Acetate. Acetaldehyde + NADP+ + H2O <=> Acetate + NADPH + H+ (R00711, EC 1.2.1.-). Catalysed by aldehyde dehydrogenase: AAur_1380, AAur_3064, AAur_pTC20196.
  Ethanol <=> Acetaldehyde. Ethanol + NADP+ <=> Acetaldehyde + NADPH + H+ (R00746, EC 1.1.1.2). Catalysed by alcohol dehydrogenase (NADP+): AAur_2040, AAur_2625.
  Ethanol <=> Acetaldehyde. Ethanol + NAD+ <=> Acetaldehyde + NADH + H+ (R00754, EC 1.1.1.1). Catalysed by S-(hydroxymethyl)glutathione dehydrogenase / alcohol dehydrogenase: AAur_pTC10058, AAur_pTC20218; alcohol dehydrogenase, propanol-preferring: adhT (AAur_0342), adhA (AAur_3063).
  D-Glucose 1-phosphate <=> alpha-D-Glucose 6-phosphate (R00959, EC 5.4.2.2). Catalysed by phosphoglucomutase: pgm (AAur_0094).
  Salicin 6-phosphate => beta-D-Glucose 6-phosphate. Salicin 6-phosphate + H2O <=> Salicyl alcohol + beta-D-Glucose 6-phosphate (R05134, EC 3.2.1.86). Catalysed by 6-phospho-beta-glucosidase: AAur_2890.
  Arbutin 6-phosphate => beta-D-Glucose 6-phosphate. Arbutin 6-phosphate + H2O <=> Hydroquinone + beta-D-Glucose 6-phosphate (R05133, EC 3.2.1.86). Catalysed by 6-phospho-beta-glucosidase: AAur_2890.

Compounds on the reference map, across all species:
Pyruvate; Acetyl-CoA; D-Glucose; Acetate; Oxaloacetate; Thiamin diphosphate; Phosphoenolpyruvate; Acetaldehyde; D-Fructose 6-phosphate; D-Glucose 1-phosphate; Glycerone phosphate; D-Glyceraldehyde 3-phosphate; (S)-Lactate; 3-Phospho-D-glycerate; beta-D-Glucose; 3-Phospho-D-glyceroyl phosphate; alpha-D-Glucose; D-Fructose 1,6-bisphosphate; Ethanol; 2-Phospho-D-glycerate; alpha-D-Glucose 6-phosphate; 2,3-Bisphospho-D-glycerate; beta-D-Glucose 6-phosphate; Salicin; 2-(alpha-Hydroxyethyl)thiamine diphosphate; Arbutin; Arbutin 6-phosphate; Salicin 6-phosphate; Enzyme N6-(lipoyl)lysine; Enzyme N6-(dihydrolipoyl)lysine; [Dihydrolipoyllysine-residue acetyltransferase] S-acetyldihydrolipoyllysine

The pathway described above: Glycolysis / Gluconeogenesis - Paenarthrobacter aurescens
KEGG pathway aau00010
Class: Metabolism > Carbohydrate metabolism

Glycolysis is the process of converting glucose into pyruvate and generating small amounts of ATP (energy) and NADH (reducing power). It is a central pathway that produces important precursor metabolites: six-carbon compounds of glucose-6P and fructose-6P and three-carbon compounds of glycerone-P, glyceraldehyde-3P, glycerate-3P, phosphoenolpyruvate, and pyruvate. Acetyl-CoA, another important precursor metabolite, is produced by oxidative decarboxylation of pyruvate. When the enzyme genes of this pathway are examined in completely sequenced genomes, the reaction steps of three-carbon compounds from glycerone-P to pyruvate form a conserved core module, which is found in almost all organisms and which sometimes contains operon structures in bacterial genomes. Gluconeogenesis is a synthesis pathway of glucose from noncarbohydrate precursors. It is essentially a reversal of glycolysis with minor variations of alternative paths.

Modules complete in this genome:
  Glycolysis, core module involving three-carbon compounds (M00002)
  Gluconeogenesis, oxaloacetate => fructose-6P (M00003)
  Glycolysis (Embden-Meyerhof pathway), glucose => pyruvate (M00001)
  Pyruvate oxidation, pyruvate => acetyl-CoA (M00307)

Related pathways:
  Citrate cycle (TCA cycle); Pentose phosphate pathway; Starch and sucrose metabolism; Pyruvate metabolism; Propanoate metabolism; Carbon fixation by Calvin cycle
